L-arginine biosynthesis in Roseburia faecis

Class: Amino-acid biosynthesis. Proteins placed by automatic annotation (unreviewed entries).

Sub-pathway: N(2)-acetyl-L-ornithine from L-glutamate
Step 1 of 4: amino-acid N-acetyltransferase (EC 2.3.1.1); glutamate N-acetyltransferase (EC 2.3.1.35). Genes: argJ (M72_08431, A0A0M6WRA6)
  L-glutamate + acetyl-CoA = N-acetyl-L-glutamate + CoA + H(+) [RHEA:24292]
  N(2)-acetyl-L-ornithine + L-glutamate = N-acetyl-L-glutamate + L-ornithine [RHEA:15349]
Step 2 of 4: acetylglutamate kinase (EC 2.7.2.8). Genes: argB (M72_12811, A0A0M6WVA4)
  N-acetyl-L-glutamate + ATP = N-acetyl-L-glutamyl 5-phosphate + ADP [RHEA:14629]
Step 3 of 4: N-acetyl-gamma-glutamyl-phosphate reductase (EC 1.2.1.38). Genes: argC (M72_12791, A0A0M6WUY1)
  N-acetyl-L-glutamate 5-semialdehyde + phosphate + NADP(+) = N-acetyl-L-glutamyl 5-phosphate + NADPH + H(+) [RHEA:21588]
Step 4 of 4: acetylornithine transaminase (EC 2.6.1.11). Genes: argD (M72_12821, A0A0M6WXN4)
  N(2)-acetyl-L-ornithine + 2-oxoglutarate = N-acetyl-L-glutamate 5-semialdehyde + L-glutamate [RHEA:18049]

Sub-pathway: carbamoyl phosphate from bicarbonate
Step 1 of 1: carbamoyl-phosphate synthase (glutamine-hydrolyzing) (EC 6.3.5.5). Genes: carA (M72_22081, A0A0M6WES1)
  hydrogencarbonate + L-glutamine + 2 ATP + H2O = carbamoyl phosphate + L-glutamate + 2 ADP + phosphate + 2 H(+) [RHEA:18633]
  L-glutamine + H2O = L-glutamate + NH4(+) [RHEA:15889]
Step 1 of 1: carbamoyl-phosphate synthase (glutamine-hydrolyzing) (EC 6.3.5.5); carbamoyl-phosphate synthase (ammonia) (EC 6.3.4.16). Genes: carB (M72_22091, A0A0M6WEY0)
  hydrogencarbonate + L-glutamine + 2 ATP + H2O = carbamoyl phosphate + L-glutamate + 2 ADP + phosphate + 2 H(+) [RHEA:18633]
  hydrogencarbonate + NH4(+) + 2 ATP = carbamoyl phosphate + 2 ADP + phosphate + 2 H(+) [RHEA:18029]

Sub-pathway: L-arginine from L-ornithine and carbamoyl phosphate
Step 2 of 3: argininosuccinate synthase (EC 6.3.4.5). Genes: argG (M72_12781, A0A0M6WWK0)
  L-citrulline + L-aspartate + ATP = 2-(N(omega)-L-arginino)succinate + AMP + diphosphate + H(+) [RHEA:10932]
Step 3 of 3: argininosuccinate lyase (EC 4.3.2.1). Genes: argH (M72_04901, A0A0M6WL53)
  2-(N(omega)-L-arginino)succinate = fumarate + L-arginine [RHEA:24020]

Not placed at a step:
Other members. Genes: argR (M72_04571, A0A0M6WNJ0)
